# RNA processing > ribonuclease activities > RNA-dependent RNase P complex

Organism: Coffea canephora
Source: MapMan bin assignment (PLAZA 5.0)

RNA processing > ribonuclease activities > RNA-dependent RNase P complex > component POP1 (4):
- Cc00_g26030
- Cc00_g01260
- Cc02_g30290
- Cc00_g26020

RNA processing > ribonuclease activities > RNA-dependent RNase P complex > component RPP30/POP2 (1):
- Cc01_g12040

RNA processing > ribonuclease activities > RNA-dependent RNase P complex > component RPP38/POP3 (1):
Cc04_g01560

RNA processing > ribonuclease activities > RNA-dependent RNase P complex > component RPP29/POP4 (1):
Cc11_g02990

RNA processing > ribonuclease activities > RNA-dependent RNase P complex > component RPP14/POP5 (1):
- Cc02_g16080

RNA processing > ribonuclease activities > RNA-dependent RNase P complex > component RPP25/POP6 or RPP20/POP7 (3):
Cc01_g17240, Cc03_g07390, Cc10_g01230

RNA processing > ribonuclease activities > RNA-dependent RNase P complex > component RPP21 (1):
- Cc10_g03910

Identifier: 16.6.3
Parent bin: RNA processing > ribonuclease activities
Child terms with annotated genes: RNA processing > ribonuclease activities > RNA-dependent RNase P complex > component POP1 (4); RNA processing > ribonuclease activities > RNA-dependent RNase P complex > component RPP30/POP2 (1); RNA processing > ribonuclease activities > RNA-dependent RNase P complex > component RPP38/POP3 (1); RNA processing > ribonuclease activities > RNA-dependent RNase P complex > component RPP29/POP4 (1); RNA processing > ribonuclease activities > RNA-dependent RNase P complex > component RPP14/POP5 (1); RNA processing > ribonuclease activities > RNA-dependent RNase P complex > component RPP25/POP6 or RPP20/POP7 (3); RNA processing > ribonuclease activities > RNA-dependent RNase P complex > component RPP21 (1)
